Membrane Lipid Metabolism in Salinispira pacifica L21 RPul D2
Subsystem of EMBL GEMs Salinispira pacifica L21 RPul D2, a genome-scale metabolic model of Salinispira pacifica L21 RPul D2. It holds 51 reactions and 18 genes.
The model file names no subsystems; reactions are grouped by the subsystem or pathway that their identifiers have in BiGG, VMH, KEGG or MetaCyc, so a group may be only a fragment of its pathway.

reaction | equation | compartment | EC | gene rule | PMID
ACOAD1f: Acyl-CoA dehydrogenase (butanoyl-CoA) | Butanoyl-CoA + FAD ⇌ Crotonoyl-CoA + FADH2 | cytosol | 1.3.99.3 | WP_041402848.1 | -
ECOAH1: 3-hydroxyacyl-CoA dehydratase (3-hydroxybutanoyl-CoA) | (S)-3-Hydroxybutanoyl-CoA ⇌ Crotonoyl-CoA + H2O | cytosol | 4.2.1.55 | WP_024266782.1 or WP_024268634.1 | -
ACOAD2f: Acyl-CoA dehydrogenase (hexanoyl-CoA) | FAD + Hexanoyl-CoA (n-C6:0CoA) ⇌ FADH2 + Trans-Hex-2-enoyl-CoA | cytosol | 1.3.99.3 | WP_041402848.1 | -
ECOAH2: 3-hydroxyacyl-CoA dehydratase (3-hydroxyhexanoyl-CoA) | (S)-3-Hydroxyhexanoyl-CoA ⇌ H2O + Trans-Hex-2-enoyl-CoA | cytosol | 4.2.1.74 | WP_024266782.1 or WP_024268634.1 | -
ACOAD3f: Acyl-CoA dehydrogenase (octanoyl-CoA) | FAD + Octanoyl-CoA (n-C8:0CoA) ⇌ FADH2 + Trans-Oct-2-enoyl-CoA | cytosol | 1.3.99.3 | WP_041402848.1 | -
ECOAH3: 3-hydroxyacyl-CoA dehydratase (3-hydroxyoctanoyl-CoA) | (S)-3-Hydroxyoctanoyl-CoA ⇌ H2O + Trans-Oct-2-enoyl-CoA | cytosol | 4.2.1.74 | WP_024266782.1 or WP_024268634.1 | -
ACOAD5f: Acyl-CoA dehydrogenase (dodecanoyl-CoA) | Dodecanoyl-CoA (n-C12:0CoA) + FAD → Trans-Dodec-2-enoyl-CoA + FADH2 | cytosol | 1.3.99.3 | WP_041402848.1 | -
ECOAH5: 3-hydroxyacyl-CoA dehydratase (3-hydroxydodecanoyl-CoA) | (S)-3-Hydroxydodecanoyl-CoA ⇌ Trans-Dodec-2-enoyl-CoA + H2O | cytosol | 4.2.1.74 | WP_024266782.1 or WP_024268634.1 | -
ACOAD6f: Acyl-CoA dehydrogenase (tetradecanoyl-CoA) | FAD + Tetradecanoyl-CoA (n-C14:0CoA) ⇌ FADH2 + Trans-Tetradec-2-enoyl-CoA | cytosol | 1.3.99.3 | WP_041402848.1 | -
CTECOAI6: 3-cis-2-trans-enoyl-CoA isomerase | Tetradecenoyl-CoA (n-C14:1CoA) ⇌ Trans-Tetradec-2-enoyl-CoA | cytosol | 5.3.3.8 | WP_024268634.1 or WP_024268783.1 | -
ECOAH6: 3-hydroxyacyl-CoA dehydratase (3-hydroxytetradecanoyl-CoA) | (S)-3-Hydroxytetradecanoyl-CoA ⇌ H2O + Trans-Tetradec-2-enoyl-CoA | cytosol | 4.2.1.74 | WP_024266782.1 or WP_024268634.1 | -
ACOAD8f: Acyl-CoA dehydrogenase (octadecanoyl-CoA) | FAD + Stearoyl-CoA (n-C18:0CoA) ⇌ FADH2 + Trans-Octadec-2-enoyl-CoA | cytosol | - | WP_041402848.1 | -
CTECOAI8: 3-cis-2-trans-enoyl-CoA isomerase | Octadecenoyl-CoA (n-C18:1CoA) ⇌ Trans-Octadec-2-enoyl-CoA | cytosol | 5.3.3.8 | WP_024268634.1 or WP_024268783.1 | -
ECOAH8: 3-hydroxyacyl-CoA dehydratase (3-hydroxyoctadecanoyl-CoA) | (S)-3-Hydroxyoctadecanoyl-CoA ⇌ H2O + Trans-Octadec-2-enoyl-CoA | cytosol | 4.2.1.134 | WP_024268634.1 | -
CTECOAI7: 3-cis-2-trans-enoyl-CoA isomerase | Hexadecenoyl-CoA (n-C16:1CoA) ⇌ Trans-Hexadec-2-enoyl-CoA | cytosol | 5.3.3.8 | WP_024268634.1 or WP_024268783.1 | -
ACOAD7f: Acyl-CoA dehydrogenase (hexadecanoyl-CoA) | FAD + Palmitoyl-CoA (n-C16:0CoA) ⇌ FADH2 + Trans-Hexadec-2-enoyl-CoA | cytosol | 1.3.99.3 | WP_041402848.1 | -
ECOAH7: 3-hydroxyacyl-CoA dehydratase (3-hydroxyhexadecanoyl-CoA) | (S)-3-Hydroxyhexadecanoyl-CoA ⇌ H2O + Trans-Hexadec-2-enoyl-CoA | cytosol | 4.2.1.74 | WP_024266782.1 or WP_024268634.1 | -
ACACT1r: Acetyl-CoA C-acetyltransferase | 2 Acetyl-CoA ⇌ Acetoacetyl-CoA + CoA | cytosol | 2.3.1.9 | WP_024268264.1 or WP_024268633.1 | -
HACD1: 3-hydroxyacyl-CoA dehydrogenase (acetoacetyl-CoA) | Acetoacetyl-CoA + H+ + NADH ⇌ (S)-3-Hydroxybutanoyl-CoA + NAD+ | cytosol | 1.1.1.35 | WP_024268634.1 | -
HACD1i: 3-hydroxyacyl-CoA dehydrogenase (acetoacetyl-CoA) | (S)-3-Hydroxybutanoyl-CoA + NAD+ → Acetoacetyl-CoA + H+ + NADH | cytosol | 1.1.1.35 | WP_024268634.1 or WP_024268783.1 | -
KAT1: 3-ketoacyl-CoA thiolase | Acetoacetyl-CoA + CoA → 2 Acetyl-CoA | cytosol | 2.3.1.9 | WP_024268633.1 | -
ACACT2r: Acetyl-CoA C-acyltransferase (butanoyl-CoA) (r) | Acetyl-CoA + Butanoyl-CoA ⇌ 3-Oxohexanoyl-CoA + CoA | cytosol | 2.3.1.9 | WP_024268264.1 or WP_024268633.1 | -
HACD2: 3-hydroxyacyl-CoA dehydrogenase (3-oxohexanoyl-CoA) | 3-Oxohexanoyl-CoA + H+ + NADH ⇌ (S)-3-Hydroxyhexanoyl-CoA + NAD+ | cytosol | 1.1.1.35 | WP_024268634.1 | -
HACD2i: 3-hydroxyacyl-CoA dehydrogenase (3-oxohexanoyl-CoA) | (S)-3-Hydroxyhexanoyl-CoA + NAD+ → 3-Oxohexanoyl-CoA + H+ + NADH | cytosol | 1.1.1.35 | WP_024268634.1 or WP_024268783.1 | -
ACACT3r: Acetyl-CoA C-acyltransferase (hexanoyl-CoA) (r) | Acetyl-CoA + Hexanoyl-CoA (n-C6:0CoA) ⇌ 3-Oxooctanoyl-CoA + CoA | cytosol | 2.3.1.9 | WP_024268264.1 or WP_024268633.1 | -
HACD3: 3-hydroxyacyl-CoA dehydrogenase (3-oxooctanoyl-CoA) | 3-Oxooctanoyl-CoA + H+ + NADH ⇌ (S)-3-Hydroxyoctanoyl-CoA + NAD+ | cytosol | 1.1.1.35 | WP_024268634.1 | -
HACD3i: 3-hydroxyacyl-CoA dehydrogenase (3-oxooctanoyl-CoA) | (S)-3-Hydroxyoctanoyl-CoA + NAD+ → 3-Oxooctanoyl-CoA + H+ + NADH | cytosol | 1.1.1.35 | WP_024268634.1 or WP_024268783.1 | -
ACACT4r: Acetyl-CoA C-acyltransferase (octanoyl-CoA) (r) | Acetyl-CoA + Octanoyl-CoA (n-C8:0CoA) ⇌ 3-Oxodecanoyl-CoA + CoA | cytosol | 2.3.1.9 | WP_024268264.1 or WP_024268633.1 | -
HACD4: 3-hydroxyacyl-CoA dehydrogenase (3-oxodecanoyl-CoA) | 3-Oxodecanoyl-CoA + H+ + NADH ⇌ (S)-3-Hydroxydecanoyl-CoA + NAD+ | cytosol | 1.1.1.35 | WP_024268634.1 | -
ECOAH4: 3-hydroxyacyl-CoA dehydratase (3-hydroxydecanoyl-CoA) | (S)-3-Hydroxydecanoyl-CoA ⇌ Trans-Dec-2-enoyl-CoA + H2O | cytosol | 4.2.1.74 | WP_024266782.1 or WP_024268634.1 | -
ACOAD4f: Acyl-CoA dehydrogenase (decanoyl-CoA) | Decanoyl-CoA (n-C10:0CoA) + FAD ⇌ Trans-Dec-2-enoyl-CoA + FADH2 | cytosol | 1.3.99.3 | WP_041402848.1 | -
HACD4i: 3-hydroxyacyl-CoA dehydrogenase (3-oxodecanoyl-CoA) | (S)-3-Hydroxydecanoyl-CoA + NAD+ → 3-Oxodecanoyl-CoA + H+ + NADH | cytosol | 1.1.1.35 | WP_024268634.1 or WP_024268783.1 | -
ACACT6r: Acetyl-CoA C-acyltransferase (dodecanoyl-CoA) (r) | Acetyl-CoA + Dodecanoyl-CoA (n-C12:0CoA) ⇌ 3-Oxotetradecanoyl-CoA + CoA | cytosol | 2.3.1.9 | WP_024268264.1 or WP_024268633.1 | -
HACD6: 3-hydroxyacyl-CoA dehydrogenase (3-oxotetradecanoyl-CoA) | 3-Oxotetradecanoyl-CoA + H+ + NADH ⇌ (S)-3-Hydroxytetradecanoyl-CoA + NAD+ | cytosol | 1.1.1.35 | WP_024268634.1 | -
HACD6i: 3-hydroxyacyl-CoA dehydrogenase (3-oxotetradecanoyl-CoA) | (S)-3-Hydroxytetradecanoyl-CoA + NAD+ → 3-Oxotetradecanoyl-CoA + H+ + NADH | cytosol | 1.1.1.35 | WP_024268634.1 or WP_024268783.1 | -
ACACT7r: Acetyl-CoA C-acyltransferase (tetradecanoyl-CoA) (r) | Acetyl-CoA + Tetradecanoyl-CoA (n-C14:0CoA) ⇌ 3-Oxohexadecanoyl-CoA + CoA | cytosol | 2.3.1.9 | WP_024268264.1 or WP_024268633.1 | -
HACD7: 3-hydroxyacyl-CoA dehydrogenase (3-oxohexadecanoyl-CoA) | 3-Oxohexadecanoyl-CoA + H+ + NADH ⇌ (S)-3-Hydroxyhexadecanoyl-CoA + NAD+ | cytosol | 1.1.1.35 | WP_024268634.1 | -
HACD7i: 3-hydroxyacyl-CoA dehydrogenase (3-oxohexadecanoyl-CoA) | (S)-3-Hydroxyhexadecanoyl-CoA + NAD+ → 3-Oxohexadecanoyl-CoA + H+ + NADH | cytosol | 1.1.1.35 | WP_024268634.1 or WP_024268783.1 | -
ACACT8r: Acetyl-CoA acyltransferase (hexadecanoyl-CoA), (r) | 3-Oxooctadecanoyl-CoA + CoA ⇌ Acetyl-CoA + Palmitoyl-CoA (n-C16:0CoA) | cytosol | - | WP_024268264.1 or WP_024268633.1 | -
ACCOAC: Acetyl-CoA carboxylase | Acetyl-CoA + ATP + Bicarbonate → ADP + H+ + Malonyl-CoA + Phosphate | cytosol | 6.4.1.2 | WP_024267441.1 and WP_024267444.1 and WP_041401219.1 and WP_053335759.1 | -
MCOATA: Malonyl-CoA-ACP transacylase | Acyl carrier protein + Malonyl-CoA ⇌ CoA + Malonyl-[acyl-carrier protein] | cytosol | 2.3.1.86 | WP_024266777.1 | -
KAS14: Beta-ketoacyl-ACP synthase | Acetyl-ACP + H+ + Malonyl-[acyl-carrier protein] → Acyl carrier protein + Acetoacetyl-ACP + CO2 | cytosol | 2.3.1.86 | WP_024266528.1 or WP_024266532.1 or WP_024269143.1 or (WP_024266532.1 and WP_081719475.1) | -
ACOATA: Acetyl-CoA ACP transacylase | Acyl carrier protein + Acetyl-CoA ⇌ Acetyl-ACP + CoA | cytosol | 2.3.1.86 | WP_024266528.1 or WP_024266532.1 or WP_024269143.1 or WP_081719475.1 or (WP_024266528.1 and WP_024268050.1) | -
KAS15: Beta-ketoacyl-ACP synthase (2) | Acetyl-CoA + H+ + Malonyl-[acyl-carrier protein] → Acetoacetyl-ACP + CO2 + CoA | cytosol | 2.3.1.180 | WP_024266528.1 or WP_024266532.1 or (WP_024266532.1 and WP_081719475.1) | -
KAS16: 3-hydroxy-myristoyl-ACP synthesis | Dodecanoyl-ACP (n-C12:0ACP) + 2 H+ + Malonyl-[acyl-carrier protein] + NADPH → (R)-3-Hydroxytetradecanoyl-[acyl-carrier protein] + Acyl carrier protein + CO2 + NADP+ | cytosol | - | (WP_024266532.1 and WP_041400953.1) or (WP_024266532.1 and WP_024267874.1 and WP_081719475.1) or (WP_024266532.1 and WP_041400953.1 and WP_081719475.1) | -
MACPD: Malonyl-ACP decarboxylase | H+ + Malonyl-[acyl-carrier protein] → Acetyl-ACP + CO2 | cytosol | 4.1.1.87 | WP_024266528.1 or WP_024266532.1 | -
ACACT5r: Acetyl-CoA C-acyltransferase (decanoyl-CoA) (r) | 3-Oxododecanoyl-CoA + CoA → Acetyl-CoA + Decanoyl-CoA (n-C10:0CoA) | cytosol | 2.3.1.9 | WP_024268264.1 or WP_024268633.1 | -
HACD5: 3-hydroxyacyl-CoA dehydrogenase (3-oxododecanoyl-CoA) | 3-Oxododecanoyl-CoA + H+ + NADH ⇌ (S)-3-Hydroxydodecanoyl-CoA + NAD+ | cytosol | 1.1.1.35 | WP_024268634.1 | -
HACD5i: 3-hydroxyacyl-CoA dehydrogenase (3-oxododecanoyl-CoA) | (S)-3-Hydroxydodecanoyl-CoA + NAD+ → 3-Oxododecanoyl-CoA + H+ + NADH | cytosol | 1.1.1.35 | WP_024268634.1 or WP_024268783.1 | -
HACD8: 3-hydroxyacyl-CoA dehydrogenase (3-oxooctadecanoyl-CoA), peroxisomal | 3-Oxooctadecanoyl-CoA + H+ + NADH ⇌ (S)-3-Hydroxyoctadecanoyl-CoA + NAD+ | cytosol | 1.1.1.35 | WP_024268634.1 | -
HACD8i: 3-hydroxyacyl-CoA dehydrogenase (3-oxooctadecanoyl-CoA) | (S)-3-Hydroxyoctadecanoyl-CoA + NAD+ → 3-Oxooctadecanoyl-CoA + H+ + NADH | cytosol | 1.1.1.35 | WP_024268634.1 or WP_024268783.1 | -

Genes: WP_024268264.1, WP_024268633.1, WP_024267441.1, WP_024267444.1, WP_041401219.1, WP_053335759.1, WP_041402848.1, WP_024266528.1, WP_024266532.1, WP_024269143.1, WP_081719475.1, WP_024268050.1, WP_024268634.1, WP_024268783.1, WP_024266782.1, WP_041400953.1, WP_024267874.1, WP_024266777.1